699240.12 (emmamglass/Bacterial_Pathogens_GENRE_Database): Thiamine metabolism
Organism: Candidatus Lachnocurva vaginae
5 reactions and 6 genes.
The model file names no subsystems; reactions are grouped by the subsystem or pathway that their identifiers have in BiGG, VMH, KEGG or MetaCyc, so a group may be only a fragment of its pathway.
The model names genes by KEGG entries, such as cbut:ATN24_15995. These are probably homologs, not this organism's own genes.

1. 1-Deoxy-D-Xylulose-5-Phosphate Synthase, EC 2.2.1.7
   Pyruvate + H+ + Glyceraldehyde3-phosphate => 1-deoxy-D-xylulose5-phosphate + CO2  (cytosol)
   Genes: cbut:ATN24_15995 or bfi:CIY_16580

2. Rxnqt-4191.D, EC 3.1.3.-, 3.1.3.100, 3.1.3.2
   Thiamine phosphate + H2O => Thiamin + Phosphate + H+  (cytosol)
   Genes: cpy:Cphy_2485 or psuu:Psuf_007680

3. Thiamine Pyrophosphokinase, EC 2.7.6.2
   ATP + Thiamin <=> AMP + TPP + H+  (cytosol)
   Genes: rob:CK5_17460

4. Thiamin Diphosphate Phosphohydrolase, EC 3.6.1.15
   TPP + H2O <=> Phosphate + H+ + Thiamine phosphate  (cytosol)
   Genes: cpy:Cphy_2485 or psuu:Psuf_007680

5. ATP:thiamine phosphotransferase, EC 2.7.1.89
   ADP + Thiamine phosphate => ATP + Thiamin  (cytosol)
   Genes: mea:Mex_1p1683

Genes: cpy:Cphy_2485, psuu:Psuf_007680, rob:CK5_17460, mea:Mex_1p1683, cbut:ATN24_15995, bfi:CIY_16580